Organism: Bacillus cereus ATCC 14579, genome GCF_000007825.1 (Bacilli); 1 of 11 orthologous groups of one pathway present.

- EccE, Type VII secretion system protein EccE (COG6050): BC_RS02620 (WP_000025058.1, 118 aa)
Not found in this genome: EccA (COG1223), EccB (COG6049), EccC (COG6062), EspE (COG6052), EspF (COG6053), EspG (COG6054), EspH (COG6055), EspJ (COG6056), EspK (COG6057), EssA (COG6051)

Pathway or system: Type VII secretion system.
